Vesicle trafficking > ER export trafficking > protein cargo receptor activities > P24 GPI-anchor protein cargo receptor complex
Quercus lobata, MapMan bin assignment (PLAZA 5.0)

Identifier: 22.1.2.1
Parent bin: Vesicle trafficking > ER export trafficking > protein cargo receptor activities
Child terms with annotated genes: Vesicle trafficking > ER export trafficking > protein cargo receptor activities > P24 GPI-anchor protein cargo receptor complex > component p24-beta (3); Vesicle trafficking > ER export trafficking > protein cargo receptor activities > P24 GPI-anchor protein cargo receptor complex > component p24-delta (4)

Vesicle trafficking > ER export trafficking > protein cargo receptor activities > P24 GPI-anchor protein cargo receptor complex > component p24-beta (3):
LOC115958406, QL04p067747, LOC115993578

Vesicle trafficking > ER export trafficking > protein cargo receptor activities > P24 GPI-anchor protein cargo receptor complex > component p24-delta (4):
LOC115968749, LOC115976912, LOC115978781, QL09p035517
